Organism: Sulfitobacter alexandrii. Proteins placed by automatic annotation (unreviewed entries).

Member: carnitine 3-dehydrogenase (EC 1.1.1.108). Genes: BOO69_12390 (A0A1J0WIG7)
  carnitine + NAD(+) = 3-dehydrocarnitine + NADH + H(+) [RHEA:19265]

Pathway: carnitine metabolism (amine and polyamine metabolism) in Sulfitobacter alexandrii.
